Lipoprotein biosynthesis (signal peptide cleavage) in Legionella shakespearei DSM 23087

Class: Protein modification. Proteins placed by automatic annotation (unreviewed entries).

Other members. Genes: lspA (Lsha_2203, A0A0W0YM14)
